Organism: Nicotiana tomentosiformis
Source: PlantRegMap

Genes with the motif in their promoter (366):
LOC104096123, LOC104103971, LOC104093325, LOC104110123, LOC104119890, LOC104093022, LOC104100351, LOC104096979, TRNAQ-UUG, LOC104121454, LOC104106277, LOC104089416, LOC104101469, LOC104120194, LOC104100345, LOC104103097, LOC104102374, LOC104094996, LOC104096899, LOC104096548, LOC104114043, TRNAV-AAC, LOC104099593, LOC104093204, LOC104112170,
LOC104091900, LOC104103164, TRNAP-AGG, LOC104094842, LOC104114736, LOC104102337, LOC104118008, LOC104091910, LOC104087795, LOC104088164, LOC104121526, LOC104118770, LOC104115186, LOC104107153, LOC104119768, LOC104104646, LOC104086274, LOC104085453, LOC104113243, LOC104118093, LOC104099807, LOC104097243, LOC104093549, LOC104087166, LOC104115591,
LOC104108041, LOC104095095, LOC104091533, LOC104093045, LOC104086099, LOC104085262, LOC104091427, LOC104113538, LOC104104124, LOC104121063, LOC104085245, LOC104090074, LOC104117091, LOC104092676, LOC104105742, LOC104093561, LOC104099916, LOC104094006, LOC104100726, LOC104120549, LOC104106267, LOC104087811, LOC104118617, LOC104103871, LOC104105074,
LOC104114016, LOC104091287, LOC104105447, LOC104104796, LOC104097476, LOC104091622, LOC104112220, LOC104120334, TRNAP-UGG, LOC104096761, LOC104101476, LOC104099208, LOC104116402, LOC104089775, LOC104092745, LOC104095296, LOC104107285, LOC104103327, LOC104090725, LOC104088648, LOC104104834, LOC104114325, LOC104108987, LOC104101926, LOC104093156,
LOC104109360, LOC104087878, LOC104093757, LOC104105272, LOC104119466, LOC104088483, LOC104102969, LOC104084689, LOC104106326, LOC104100645, LOC104084764, LOC104119379, LOC104100733, LOC104116663, LOC104102966, LOC104104805, LOC104090728, LOC104091319, LOC104102126, LOC104113512, LOC104106741, LOC104104488, LOC104109482, LOC104120179, LOC104106907,
LOC104116582, LOC104092306, LOC104107445, LOC104121695, LOC104104767, LOC104115210, LOC104121609, LOC104084908, LOC104106706, LOC104085442, LOC104117232, LOC104103308, LOC104092035, LOC104112125, LOC104120118, LOC104108230, LOC104094983, LOC104095565, LOC104110351, LOC104120962, LOC104121529, LOC104094984, LOC104098271, LOC104097985, LOC104100495,
LOC104099855, LOC104097253, LOC104094126, LOC104088480, LOC104089850, LOC104086430, LOC104089178, LOC104093256, LOC104113082, LOC104111187, LOC104084870, LOC104099292, LOC104105001, LOC104086205, LOC104091185, LOC104121310, LOC104111861, LOC104100850, LOC104100909, LOC104111671, LOC104098290, LOC104085287, LOC104111631, LOC104093942, LOC104116859,
LOC104091394, LOC104098087, LOC104112347, LOC104113896, LOC104091561, LOC104108954, LOC104104157, LOC104103045, LOC104098625, LOC104108097, LOC104118769, LOC104092840, LOC104092190, LOC104107389, LOC104112020, LOC104095199, LOC104111926, LOC104091969, LOC104114944, LOC104101319, LOC104086364, LOC104116509, LOC104088577, LOC104086009, LOC104087421,
LOC104109421, LOC104090370, LOC104111081, TRNAY-GUA, LOC104120633, LOC104096657, LOC104101368, LOC104116280, LOC104106816, LOC104118925, LOC104111072, LOC104112226, LOC104088084, LOC104094348, LOC104091080, LOC104099053, LOC104116387, LOC104102699, LOC104098357, LOC104093723, LOC104095297, LOC104113784, LOC104113220, LOC104111638, LOC104121074,
LOC104084905, LOC104100420, LOC104110226, LOC104120798, LOC104095044, LOC104095608, LOC104120246, LOC104105441, LOC104090547, LOC104092075, LOC104098360, LOC104100493, LOC104089107, LOC104099517, LOC104119281, LOC104109685, LOC104097382, LOC104092510, LOC104102330, LOC104092489, LOC104097837, LOC104108120, LOC104117527, LOC104120775, LOC104115930,
LOC104099424, LOC104092130, LOC104099396, LOC104116281, LOC104119444, LOC104116221, LOC104086407, LOC104087148, LOC104099565, LOC104086965, LOC104100725, LOC104084958, LOC104109253, LOC104086548, LOC104097660, LOC104107074, LOC104101167, LOC104087995, LOC104103105, LOC104120790, LOC104101729, LOC104107407, LOC104085481, LOC104093405, LOC104111227,
LOC104084897, LOC104100181, LOC104112078, LOC104118478, LOC104092633, LOC104096984, LOC104092661, LOC104101877, LOC104085913, LOC104107606, LOC104097714, LOC104110573, LOC104086571, LOC104117974, LOC104102064, LOC104098790, LOC104118914, LOC104101389, LOC104097835, LOC104090252, LOC104099377, LOC104085539, LOC104107733, LOC104111206, LOC104097884,
LOC104118533, LOC104098090, LOC104119834, LOC104107862, LOC104119569, LOC104119997, LOC104091150, LOC104105823, LOC104096306, LOC104085003, LOC104111262, LOC104096938, LOC104098941, rps2, LOC104109296, LOC104094754, LOC104120874, LOC104109894, LOC104085858, LOC104087753, LOC104118853, LOC104094715, LOC104102880, LOC104089795, LOC104103515,
LOC104119127, LOC104119576, LOC104099054, LOC104115822, LOC104102804, LOC104106286, LOC104085775, LOC104116081, LOC104098256, LOC104113887, LOC104092465, LOC104098039, LOC104108152, LOC104093940, LOC104098655, LOC104112136, LOC104099008, LOC104117874, LOC104121439, LOC104096243, LOC104094587, LOC104116114, LOC104104795, LOC104104007, LOC104111856,
LOC104096226, LOC104115450, LOC104090475, LOC104116584, LOC104113334, LOC104105149, LOC104093659, LOC104119443, LOC104086582, LOC104110344, LOC104112881, LOC104104685, LOC104116665, LOC104118152, LOC104085938, LOC104093166

Regulon: LOC104096869 targets
